Protoporphyrin-IX biosynthesis in Seonamhaeicola sediminis

Class: Porphyrin-containing compound metabolism. Proteins placed by automatic annotation (unreviewed entries).

Sub-pathway: 5-aminolevulinate from L-glutamyl-tRNA(Glu)
Step 1 of 2: glutamyl-tRNA reductase (EC 1.2.1.70). Genes: hemA (E1J38_003820, A0A562YGH5)
  (S)-4-amino-5-oxopentanoate + tRNA(Glu) + NADP(+) = L-glutamyl-tRNA(Glu) + NADPH + H(+) [RHEA:12344]
Step 2 of 2: glutamate-1-semialdehyde 2,1-aminomutase (EC 5.4.3.8). Genes: hemL (E1J38_000975, A0A562YHB0)
  (S)-4-amino-5-oxopentanoate = 5-aminolevulinate [RHEA:14265]

Sub-pathway: coproporphyrinogen-III from 5-aminolevulinate
Step 1 of 4: porphobilinogen synthase (EC 4.2.1.24). Genes: hemB (E1J38_003860, A0A562YGD0)
  2 5-aminolevulinate = porphobilinogen + 2 H2O + H(+) [RHEA:24064]
Step 4 of 4: uroporphyrinogen decarboxylase (EC 4.1.1.37). Genes: hemE (E1J38_003835, A0A562YHA6)
  uroporphyrinogen III + 4 H(+) = coproporphyrinogen III + 4 CO2 [RHEA:19865]

Sub-pathway: protoporphyrinogen-IX from coproporphyrinogen-III (AdoMet route)
Step 1 of 1: coproporphyrinogen dehydrogenase (EC 1.3.98.3). Genes: hemN (E1J38_011495, A0A562YC26)
  coproporphyrinogen III + 2 S-adenosyl-L-methionine = protoporphyrinogen IX + 2 5'-deoxyadenosine + 2 L-methionine + 2 CO2 [RHEA:15425]

Sub-pathway: protoporphyrin-IX from protoporphyrinogen-IX
Step 1 of 1. Genes: E1J38_003805 (A0A562YGC0)
  protoporphyrinogen IX + 3 A = protoporphyrin IX + 3 AH2 [RHEA:62000]
